Gluconeogenesis in Neisseria arctica

Class: Carbohydrate biosynthesis. Proteins placed by automatic annotation (unreviewed entries).

Member: pyruvate, water dikinase (EC 2.7.9.2). Genes: PL75_09145 (A0A0J0YQ27)
  pyruvate + ATP + H2O = phosphoenolpyruvate + AMP + phosphate + 2 H(+) [RHEA:11364]
Member: glucose-6-phosphate isomerase (EC 5.3.1.9). Genes: pgi (PL75_09000, A0A0J0YQ67), pgi (PL75_07885, A0A0J0YQQ0)
  alpha-D-glucose 6-phosphate = beta-D-fructose 6-phosphate [RHEA:11816]
Member: triose-phosphate isomerase (EC 5.3.1.1). Genes: tpiA (PL75_10330, A0A0J0YPG2)
  D-glyceraldehyde 3-phosphate = dihydroxyacetone phosphate [RHEA:18585]
